Galactose metabolism - Pectobacterium odoriferum
KEGG pathway pcv00052
Organism: Pectobacterium odoriferum (Prokaryotes > Bacteria > Enterobacteria > Pectobacterium)
The steps and any description are KEGG's general ones. This genome's genes are matched to them by orthology.
Class: Metabolism > Carbohydrate metabolism

Galactose degradation, Leloir pathway, galactose => alpha-D-glucose-1P (module M00632, complete in this genome)
(1) D-Galactose <=> alpha-D-Galactose (R10619, EC 5.1.3.3). Catalysed by aldose 1-epimerase: galM (BCS7_06505).
(2) alpha-D-Galactose => alpha-D-Galactose 1-phosphate. ATP + alpha-D-Galactose <=> ADP + alpha-D-Galactose 1-phosphate (R01092, EC 2.7.1.6). Catalysed by galactokinase: BCS7_15020.
(3) alpha-D-Galactose 1-phosphate + UDP-glucose <=> UDP-alpha-D-galactose + D-Glucose 1-phosphate. UDP-glucose + alpha-D-Galactose 1-phosphate <=> D-Glucose 1-phosphate + UDP-alpha-D-galactose (R00955, EC 2.7.7.12). Catalysed by UDPglucose--hexose-1-phosphate uridylyltransferase: BCS7_15025.
(4) UDP-alpha-D-galactose <=> UDP-glucose. UDP-glucose <=> UDP-alpha-D-galactose (R00291, EC 5.1.3.2). Catalysed by UDP-glucose 4-epimerase: BCS7_06510.

Further reactions
* UDP-alpha-D-galactose <=> UDP-alpha-D-galactofuranose (R00505, EC 5.4.99.9). Catalysed by UDP-galactopyranose mutase: BCS7_00590.
* D-Galactonate => 2-Dehydro-3-deoxy-D-galactonate. D-Galactonate <=> 2-Dehydro-3-deoxy-D-galactonate + H2O (R03033, EC 4.2.1.6). Catalysed by galactonate dehydratase: BCS7_13775.
* D-Tagatose 6-phosphate <=> D-Tagatose 1,6-bisphosphate. D-Tagatose 6-phosphate + ATP <=> D-Tagatose 1,6-bisphosphate + ADP (R03236, EC 2.7.1.11). Catalysed by 6-phosphofructokinase 1: BCS7_10100, BCS7_20545.
* D-Tagatose 1,6-bisphosphate <=> Glycerone phosphate + D-Glyceraldehyde 3-phosphate (R01069, EC 4.1.2.40). Catalysed by tagatose 1,6-diphosphate aldolase: BCS7_10070.
* D-Tagatose 6-phosphate <=> D-Tagatose 1,6-bisphosphate. CTP + D-Tagatose 6-phosphate <=> CDP + D-Tagatose 1,6-bisphosphate (R03237, EC 2.7.1.11). Catalysed by 6-phosphofructokinase 1: BCS7_10100, BCS7_20545.
* D-Tagatose 6-phosphate <=> D-Tagatose 1,6-bisphosphate. UTP + D-Tagatose 6-phosphate <=> UDP + D-Tagatose 1,6-bisphosphate (R03238, EC 2.7.1.11). Catalysed by 6-phosphofructokinase 1: BCS7_10100, BCS7_20545.
* D-Tagatose 6-phosphate <=> D-Tagatose 1,6-bisphosphate. ITP + D-Tagatose 6-phosphate <=> IDP + D-Tagatose 1,6-bisphosphate (R03239, EC 2.7.1.11). Catalysed by 6-phosphofructokinase 1: BCS7_10100, BCS7_20545.
* D-Galactose <=> D-Tagatose (R13545, EC 5.3.1.4). Catalysed by L-arabinose isomerase: BCS7_10435.
* Lactose => alpha-D-Glucose + D-Galactose. Lactose + H2O <=> alpha-D-Glucose + D-Galactose (R01678, EC 3.2.1.23). Catalysed by beta-galactosidase: lacZ (BCS7_06905).
* Galactan => D-Galactose. Galactan + H2O <=> D-Galactose + Galactan (R01105, EC 3.2.1.23). Catalysed by beta-galactosidase: lacZ.
* alpha-D-Galactosyl-(1->3)-1D-myo-inositol <=> D-Galactose + myo-Inositol. alpha-D-Galactosyl-(1->3)-1D-myo-inositol + H2O <=> myo-Inositol + D-Galactose (R01194, EC 3.2.1.22). Catalysed by alpha-galactosidase: BCS7_21240.
* Raffinose => Sucrose. Raffinose + H2O <=> D-Galactose + Sucrose (R01103, EC 3.2.1.22). Catalysed by alpha-galactosidase: BCS7_21240.
* Sucrose => D-Glucose + D-Fructose. Sucrose + H2O <=> D-Fructose + D-Glucose (R00801, EC 3.2.1.10, 3.2.1.26). Catalysed by oligo-1,6-glucosidase: BCS7_12330; beta-fructofuranosidase: BCS7_01805, BCS7_17625.
* Raffinose => Melibiose. Raffinose + H2O <=> Melibiose + D-Fructose (R02410, EC 3.2.1.26). Catalysed by beta-fructofuranosidase: BCS7_01805, BCS7_17625.
* Melibiose => D-Galactose + D-Glucose. Melibiose + H2O <=> D-Galactose + D-Glucose (R01101, EC 3.2.1.22). Catalysed by alpha-galactosidase: BCS7_21240.
* Stachyose => D-Galactose + Raffinose. Stachyose + H2O <=> Raffinose + D-Galactose (R03634, EC 3.2.1.22). Catalysed by alpha-galactosidase: BCS7_21240.
* Stachyose => D-Gal alpha 1->6D-Gal alpha 1->6D-Glucose. Stachyose + H2O <=> D-Gal alpha 1->6D-Gal alpha 1->6D-Glucose + D-Fructose (R03635, EC 3.2.1.26). Catalysed by beta-fructofuranosidase: BCS7_01805, BCS7_17625.
* D-Gal alpha 1->6D-Gal alpha 1->6D-Glucose => Melibiose + D-Galactose. D-Gal alpha 1->6D-Gal alpha 1->6D-Glucose + H2O <=> D-Galactose + Melibiose (R05549, EC 3.2.1.22). Catalysed by alpha-galactosidase: BCS7_21240.
* D-Glucose 1-phosphate <=> UDP-glucose. UTP + D-Glucose 1-phosphate <=> Diphosphate + UDP-glucose (R00289, EC 2.7.7.9). Catalysed by UTP--glucose-1-phosphate uridylyltransferase: BCS7_06730, BCS7_10220.
* D-Glucose 1-phosphate <=> alpha-D-Glucose 6-phosphate (R00959, EC 5.4.2.2). Catalysed by phosphoglucomutase: BCS7_06245.
* 3-beta-D-Galactosyl-sn-glycerol <=> Glycerol + D-Galactose. 3-beta-D-Galactosyl-sn-glycerol + H2O <=> D-Galactose + Glycerol (R01104, EC 3.2.1.22). Catalysed by alpha-galactosidase: BCS7_21240.
* Epimelibiose <=> D-Mannose + D-Galactose. Epimelibiose + H2O <=> D-Mannose + D-Galactose (R01329, EC 3.2.1.22). Catalysed by alpha-galactosidase: BCS7_21240.
* Melibiitol <=> D-Sorbitol + D-Galactose. Melibiitol + H2O <=> D-Sorbitol + D-Galactose (R02926, EC 3.2.1.22). Catalysed by alpha-galactosidase: BCS7_21240.

Modules complete in this genome
* Galactose degradation, Leloir pathway, galactose => alpha-D-glucose-1P (M00632)
* UDP-Gal biosynthesis, Gal => UDP-Gal (M00554)
* UDP-Galf biosynthesis, UDP-Glc => UDP-Galf (M01004)
